# DNA replication - Pogonomyrmex barbatus (red harvester ant)
KEGG pathway pbar03030
Organism: Pogonomyrmex barbatus (red harvester ant) (Eukaryotes > Animals > Insects > Hymenoptera)
The steps and any description are KEGG's general ones. This genome's genes are matched to them by orthology.
Class: Genetic Information Processing > Replication and repair

A complex network of interacting proteins and enzymes is required for DNA replication. Generally, DNA replication follows a multistep enzymatic pathway. At the DNA replication fork, a DNA helicase (DnaB or MCM complex) precedes the DNA synthetic machinery and unwinds the duplex parental DNA in cooperation with the SSB or RPA. On the leading strand, replication occurs continuously in a 5 to 3 direction, whereas on the lagging strand, DNA replication occurs discontinuously by synthesis and joining of short Okazaki fragments. In prokaryotes, the leading strand replication apparatus consists of a DNA polymerase (pol III core), a sliding clamp (beta), and a clamp loader (gamma delta complex). The DNA primase (DnaG) is needed to form RNA primers. Normally, during replication of the lagging-strand DNA template, an RNA primer is removed either by an RNase H or by the 5 to 3 exonuclease activity of DNA pol I, and the DNA ligase joins the Okazaki fragments. In eukaryotes, three DNA polymerases (alpha, delta, and epsilon) have been identified. DNA primase forms a permanent complex with DNA polymerase alpha. PCNA and RFC function as a clamp and a clamp loader. FEN 1 and RNase H1 remove the RNA from the Okazaki fragments and DNA ligase I joins the DNA.

## Genes
mtSSB (105431801): single-stranded DNA-binding protein, mitochondrial [K03111]
rnh1 (105426754): LOW QUALITY PROTEIN: ribonuclease H1 [K03469; EC 3.1.26.4]
RpA-70 (105422306): replication protein [K07466]
PCNA (105430424): proliferating cell nuclear antigen [K04802]
Dna2 (105433945): DNA replication ATP-dependent helicase/nuclease DNA2 [K10742; EC 5.6.2.3, 3.1.-.-]
Fen1 (105423762): flap endonuclease 1 [K04799; EC 3.1.-.-]
DNAlig1 (105433393): DNA ligase 1 [K10747; EC 6.5.1.1, 6.5.1.6, 6.5.1.7]
DNApol-alpha180 (105425631): DNA polymerase alpha catalytic subunit [K02320; EC 2.7.7.7]
DNApol-alpha73 (105432036): DNA polymerase alpha subunit [K02321]
DNApol-alpha50 (105429974): DNA primase small subunit isoform X1 [K02684; EC 2.7.7.102]
105423901: DNA primase large subunit-like isoform X1 [K02685]
105430264: probable DNA primase large subunit [K02685]
105431982: DNA primase large subunit-like [K02685]
PolD1 (105432622): DNA polymerase delta catalytic subunit isoform X1 [K02327; EC 2.7.7.7]
105423355: DNA polymerase delta subunit 2-like [K02328]
105432867: DNA polymerase delta small subunit-like [K02328]
105433268: DNA polymerase delta subunit 3-like [K03504]
DNApol-epsilon255 (105431386): LOW QUALITY PROTEIN: DNA polymerase epsilon catalytic subunit [K02324; EC 2.7.7.7]
DNApol-epsilon58 (105430355): DNA polymerase epsilon subunit 2 [K02325; EC 2.7.7.7]
Chrac-14 (105427488): DNA polymerase epsilon subunit 3 [K02326; EC 2.7.7.7]
PolE4 (105423637): DNA polymerase epsilon subunit 4 isoform X1 [K03506; EC 2.7.7.7]
Mcm2 (105425215): LOW QUALITY PROTEIN: DNA replication licensing factor Mcm2-like [K02540; EC 5.6.2.3]
Mcm3 (105425865): DNA replication licensing factor Mcm3 [K02541; EC 5.6.2.3]
dpa (105431343): DNA replication licensing factor MCM4 [K02212; EC 5.6.2.3]
105428249: LOW QUALITY PROTEIN: DNA replication licensing factor Mcm5-like [K02209; EC 5.6.2.3]
Mcm6 (105429090): LOW QUALITY PROTEIN: DNA replication licensing factor Mcm6-like [K02542; EC 5.6.2.3]
Mcm7 (105428912): DNA replication licensing factor Mcm7-like [K02210; EC 5.6.2.3]
105429140: replication protein [K10739]
Gnf1 (105423691): replication factor [K10754]
